Lipoprotein biosynthesis (N-acyl transfer) in Sphingorhabdus wooponensis

Class: Protein modification. Proteins placed by automatic annotation (unreviewed entries).

Member: apolipoprotein N-acyltransferase (EC 2.3.1.269). Genes: lnt (D7D48_01790, A0A3R8Q440)
  N-terminal S-1,2-diacyl-sn-glyceryl-L-cysteinyl-[lipoprotein] + a glycerophospholipid = N-acyl-S-1,2-diacyl-sn-glyceryl-L-cysteinyl-[lipoprotein] + a 2-acyl-sn-glycero-3-phospholipid + H(+) [RHEA:48228]
